One subsystem of AGORA2 Lachnospira pectinoschiza ERR1022401, a genome-scale metabolic model of Lachnospira pectinoschiza ERR1022401, version 2.01: 3 reactions and 3 genes.
Reactions are grouped by the subsystem they have in other AGORA2 strains.

reaction | equation | compartment | EC | gene rule | PMID
Oxaloacetate Decarboxylase | H+ + Oxaloacetate -> CO2 + Pyruvate | cytoplasm | 1.1.1.38, 1.1.1.40, 4.1.1.-, 4.1.1.3 | ERR1022401.contigs.RAST.CDS.411 or ERR1022401.contigs.RAST.CDS.410 | -
Isocitrate:NADP+ Oxidoreductase (Decarboxylating) Ec:1.1.1.42 | Isocitrate + NADP+ <-> oxalatosuccinate(3-) + H+ + NADPH | cytoplasm | 1.1.1.42 | ERR1022401.contigs.RAST.CDS.2002 | -
Oxalosuccinate:NADP+ Oxidoreductase (Decarboxylating) Ec:1.1.1.42 | oxalatosuccinate(3-) + H+ -> 2-Oxoglutarate + CO2 | cytoplasm | 1.1.1.42 | ERR1022401.contigs.RAST.CDS.2002 | -

Genes: ERR1022401.contigs.RAST.CDS.411, ERR1022401.contigs.RAST.CDS.410, ERR1022401.contigs.RAST.CDS.2002

Subsystem: Unassigned